Organism: Setaria italica
Source: MapMan bin assignment (PLAZA 5.0)

Bridging factor (1):
Seita.7G143700

Retrotranslocase (2):
Seita.3G109800, Seita.9G007800

MapMan bin: Protein homeostasis > ubiquitin-proteasome system > membrane-associated protein degradation > ER-associated protein degradation (ERAD) > substrate extraction
Identifier: 19.2.4.2.2
Parent bin: Protein homeostasis > ubiquitin-proteasome system > membrane-associated protein degradation > ER-associated protein degradation (ERAD)
Child terms with annotated genes: Protein homeostasis > ubiquitin-proteasome system > membrane-associated protein degradation > ER-associated protein degradation (ERAD) > substrate extraction > substrate-to-CDC48 bridging factor (PUX1) (1); Protein homeostasis > ubiquitin-proteasome system > membrane-associated protein degradation > ER-associated protein degradation (ERAD) > substrate extraction > membrane protein retrotranslocase (DFM1) (2)
